Transport in Streptomyces leeuwenhoekii C34 DSM 42122 NRRL B 24963
Subsystem of EMBL GEMs Streptomyces leeuwenhoekii C34 DSM 42122 NRRL B 24963, a genome-scale metabolic model of Streptomyces leeuwenhoekii C34 DSM 42122 NRRL B 24963. It holds 101 reactions and 94 genes.
The model file names no subsystems; reactions are grouped by the subsystem or pathway that their identifiers have in BiGG, VMH, KEGG or MetaCyc, so a group may be only a fragment of its pathway.

- H+ [extracellular space] + 2 Hydroxymethyl phenol [extracellular space] <-> H+ [cytosol] + 2 Hydroxymethyl phenol [cytosol]. 2  hydroxymethyl phenol transport inout via proton symport, no gene assigned.
- H+ [extracellular space] + 2-Phosphoglycolate [extracellular space] <-> 2-Phosphoglycolate [cytosol] + H+ [cytosol]. 2 Phosphoglycolate transport inout via proton symport, no gene assigned.
- 3'-AMP [extracellular space] + H+ [extracellular space] <-> H+ [cytosol] + 3'-AMP [cytosol]. 3  AMP transport inout via proton symport, no gene assigned.
- 3'-cmp [extracellular space] + H+ [extracellular space] <-> H+ [cytosol] + 3'-cmp [cytosol]. 3  CMP transport in via proton symport, no gene assigned.
- 3'-GMP [extracellular space] + H+ [extracellular space] <-> H+ [cytosol] + 3'-GMP [cytosol]. Guanosine 3  phsophate transport inout via proton symport, no gene assigned.
- 3'-UMP [extracellular space] + H+ [extracellular space] <-> H+ [cytosol] + 3'-UMP [cytosol]. 3  UMP transport in via proton symport, no gene assigned.
- L Arabinitol [extracellular space] <-> L Arabinitol [cytosol]. L arabinitol transport via passive diffusion, no gene assigned.
- Acetyl-cystine-bimane [cytosol] <-> Acetyl-cystine-bimane [extracellular space]. ACYSBMNt, no gene assigned.
- Adenosine [extracellular space] + H+ [extracellular space] -> Adenosine [cytosol] + H+ [cytosol]. Adenosine transport in via proton symport, encoded by WP_029385915.1.
- ATP [cytosol] + H2O [cytosol] + L-Arabinose [extracellular space] -> ADP [cytosol] + L-Arabinose [cytosol] + H+ [cytosol] + Phosphate [cytosol]. L-arabinose transport via ABC system (EC 3.6.3.17), encoded by WP_029385922.1 or (WP_029385753.1 and WP_029385791.1 and WP_029385922.1).
- L-Arabinose [extracellular space] + H+ [extracellular space] <-> L-Arabinose [cytosol] + H+ [cytosol]. L-arabinose transport via proton symport, encoded by WP_029384421.1 or WP_099053820.1.
- Phosphoenolpyruvate [cytosol] + Arbutin [extracellular space] -> Arbutin 6-phosphate [cytosol] + Pyruvate [cytosol]. Arbutin transport via PEPPyr PTS, no gene assigned.
- L-Asparagine [extracellular space] + H+ [extracellular space] <-> L-Asparagine [cytosol] + H+ [cytosol]. L asparagine reversible transport via proton symport, encoded by WP_047121571.1.
- Beta-Alanine [extracellular space] + H+ [extracellular space] -> Beta-Alanine [cytosol] + H+ [cytosol]. Beta Alanine transport in via proton symport, encoded by WP_047122030.1.
- Bimane [cytosol] <-> Bimane [extracellular space]. BMNt, no gene assigned.
- ATP [cytosol] + H2O [cytosol] + Butanesulfonate [extracellular space] -> ADP [cytosol] + H+ [cytosol] + Phosphate [cytosol] + Butanesulfonate [cytosol]. Butanesulfonate transport via ABC system, no gene assigned.
- ATP [cytosol] + Cadmium [cytosol] + H2O [cytosol] -> ADP [cytosol] + H+ [cytosol] + Phosphate [cytosol] + Cadmium [extracellular space]. Cadmium transport out via ABC system (EC 3.6.3.46), encoded by WP_029385643.1.
- ATP [cytosol] + H2O [cytosol] + Choline [extracellular space] -> ADP [cytosol] + Choline [cytosol] + H+ [cytosol] + Phosphate [cytosol]. Choline transport via ABC system, encoded by WP_029387644.1 and WP_029387645.1 and WP_047122426.1 and WP_099053771.1.
- Co2+ [cytosol] <-> Co2+ [extracellular space]. Cobalt (Co+2) transport via diffusion (extracellular to cytoplasm), encoded by WP_029383746.1.
- ATP [cytosol] + H2O [cytosol] + L-Carnitine [extracellular space] -> ADP [cytosol] + L-Carnitine [cytosol] + H+ [cytosol] + Phosphate [cytosol]. L-carnitine transport via ABC system, encoded by WP_029387644.1 and WP_029387645.1 and WP_047122426.1 and WP_099053771.1.
- Cytosine [extracellular space] + H+ [extracellular space] -> Cytosine [cytosol] + H+ [cytosol]. Cytosine transport in via proton symport, encoded by WP_029385915.1 or WP_078648353.1.
- D-Alanine [extracellular space] + H+ [extracellular space] <-> D-Alanine [cytosol] + H+ [cytosol]. D-alanine transport via proton symport, encoded by WP_029381661.1.
- H+ [extracellular space] + D-Serine [extracellular space] <-> H+ [cytosol] + D-Serine [cytosol]. D-serine transport via proton symport, encoded by WP_029381661.1.
- ATP [cytosol] + H2O [cytosol] + Ethanesulfonate [extracellular space] -> ADP [cytosol] + H+ [cytosol] + Phosphate [cytosol] + Ethanesulfonate [cytosol]. Ethanesulfonate transport via ABC system, no gene assigned.
- ATP [cytosol] + H2O [cytosol] + Fe2+ [extracellular space] -> ADP [cytosol] + Fe2+ [cytosol] + H+ [cytosol] + Phosphate [cytosol]. Iron (II) transport via ABC system, encoded by WP_029387500.1 or (WP_047121539.1 and WP_047122559.1).
- ATP [cytosol] + H2O [cytosol] + Fe3+ [extracellular space] -> ADP [cytosol] + Fe3+ [cytosol] + H+ [cytosol] + Phosphate [cytosol]. Iron (III) transport via ABC system (EC 3.6.3.30), encoded by WP_047121539.1 and WP_047122559.1.
- Fe3+ [extracellular space] -> Fe3+ [cytosol]. Ferric iron uptake, plasma membrane, encoded by WP_029385600.1.
- Phosphoenolpyruvate [cytosol] + D-Fructose [extracellular space] -> D-Fructose 1-phosphate [cytosol] + Pyruvate [cytosol]. D-fructose transport via PEP:Pyr PTS, encoded by WP_029383478.1 or (WP_029383478.1 and WP_029386628.1).
- D-Fructose [periplasm] + H+ [periplasm] -> D-Fructose [cytosol] + H+ [cytosol]. D-fructose transport in via proton symport (periplasm), encoded by WP_029385594.1.
- Fumarate [extracellular space] + H+ [extracellular space] <-> Fumarate [cytosol] + H+ [cytosol]. Fumarate reversible transport via symport, encoded by WP_029381095.1 or WP_029387655.1.
- D-Galactose [extracellular space] + H+ [extracellular space] -> D-Galactose [cytosol] + H+ [cytosol]. D galactose transport in via proton symport, encoded by WP_099053820.1.
- ATP [cytosol] + H2O [cytosol] + D-Glucose [extracellular space] -> ADP [cytosol] + D-Glucose [cytosol] + H+ [cytosol] + Phosphate [cytosol]. D-glucose transport via ABC system (EC 3.6.3.17), encoded by WP_029381391.1 and WP_029383898.1 and WP_029387261.1.
- H+ [extracellular space] + D Gluconate [extracellular space] -> H+ [cytosol] + D Gluconate [cytosol]. D gluconate transport via proton symport, encoded by WP_029385859.1.
- D-Gluconate [extracellular space] + H+ [extracellular space] <-> D-Gluconate [cytosol] + H+ [cytosol]. D-gluconate transport via proton symport, reversible, encoded by WP_029381422.1.
- Phosphoenolpyruvate [cytosol] + D-Glucose [extracellular space] -> D-Glucose 6-phosphate [cytosol] + Pyruvate [cytosol]. D-glucose transport via PEP:Pyr PTS, encoded by WP_029386629.1 or (WP_029381653.1 and WP_029386629.1).
- ATP [cytosol] + H2O [cytosol] + L-Glutamate [extracellular space] -> ADP [cytosol] + L-Glutamate [cytosol] + H+ [cytosol] + Phosphate [cytosol]. L-glutamate transport via ABC system (EC 3.6.3.21), encoded by WP_029382955.1 and WP_029383228.1.
- L-Glutamate [extracellular space] + H+ [extracellular space] <-> L-Glutamate [cytosol] + H+ [cytosol]. L glutamate transport via proton symport  reversible, encoded by WP_029381095.1.
- ATP [cytosol] + H2O [cytosol] + Beta-1,3/1,4-glucan (Barley, n=6, Glc beta1->3,4 Glc) [extracellular space] -> ADP [cytosol] + H+ [cytosol] + Phosphate [cytosol] + Beta-1,3/1,4-glucan (Barley, n=6, Glc beta1->3,4 Glc) [cytosol]. Glucan transport via ATP transporter, no gene assigned.
- ATP [cytosol] + H2O [cytosol] + Beta-1,3/1,4-glucan (Barley, n=4, Glc beta1->3,4 Glc) [extracellular space] -> ADP [cytosol] + H+ [cytosol] + Phosphate [cytosol] + Beta-1,3/1,4-glucan (Barley, n=4, Glc beta1->3,4 Glc) [cytosol]. Glucan transport via ATP transporter, no gene assigned.
- L-Glutamate [extracellular space] + Sodium [extracellular space] -> L-Glutamate [cytosol] + Sodium [cytosol]. Na+/glutamate symport, encoded by WP_029381095.1.
- ATP [cytosol] + H2O [cytosol] + Glycine betaine [extracellular space] -> ADP [cytosol] + Glycine betaine [cytosol] + H+ [cytosol] + Phosphate [cytosol]. Glycine betaine transport via ABC system, encoded by (WP_029385278.1 and WP_029386751.1 and WP_029386752.1) or (WP_029387644.1 and WP_029387645.1 and WP_047122426.1 and WP_099053771.1).
- Glycine betaine [extracellular space] + H+ [extracellular space] <-> Glycine betaine [cytosol] + H+ [cytosol]. Glycine betaine transport via proton symport, reversible, encoded by WP_078648393.1.
- ATP [cytosol] + H2O [cytosol] + Glycerol 3-phosphate [extracellular space] -> ADP [cytosol] + Glycerol 3-phosphate [cytosol] + H+ [cytosol] + Phosphate [cytosol]. Sn-Glycerol 3-phosphate transport via ABC system (EC 3.6.3.20), encoded by (WP_029381398.1 and WP_029385752.1 and WP_029385790.1) or (WP_029381899.1 and WP_029382793.1 and WP_029385752.1 and WP_029385753.1).
- Glycerol [extracellular space] -> Glycerol [cytosol]. Glycerol transport via uniport (facilitated diffusion), encoded by WP_029386789.1.
- H+ [periplasm] + Hexadecanoate (n-C16:0) [periplasm] -> H+ [cytosol] + Hexadecanoate (n-C16:0) [cytosol]. Hexadecanoate transport via proton symport, encoded by WP_029383395.1.
- ATP [cytosol] + H2O [cytosol] + Hexanesulfonate [extracellular space] -> ADP [cytosol] + H+ [cytosol] + Phosphate [cytosol] + Hexanesulfonate [cytosol]. Hexanesulfonate transport via ABC system, no gene assigned.
- H+ [extracellular space] + Hydroquinone [extracellular space] <-> H+ [cytosol] + Hydroquinone [cytosol]. Hydroquinone transport inout via proton symport, no gene assigned.
- H+ [extracellular space] + Inosine [extracellular space] -> H+ [cytosol] + Inosine [cytosol]. Inosine transport in via proton symport, encoded by WP_029385915.1.
- ATP [cytosol] + H2O [cytosol] + Myo-Inositol [extracellular space] -> ADP [cytosol] + H+ [cytosol] + Myo-Inositol [cytosol] + Phosphate [cytosol]. Inositol transport in via ABC transport, encoded by WP_029387662.1 and WP_029387663.1 and WP_047121733.1 and WP_047122684.1.
- H+ [extracellular space] + Myo-Inositol [extracellular space] <-> H+ [cytosol] + Myo-Inositol [cytosol]. Inositol transport in via proton symport, no gene assigned.
- ATP [cytosol] + H2O [cytosol] + Isethionate [extracellular space] -> ADP [cytosol] + H+ [cytosol] + Phosphate [cytosol] + Isethionate [cytosol]. Isethionate transport via ABC system, no gene assigned.
- ATP [cytosol] + H2O [cytosol] + Lactose [extracellular space] -> ADP [cytosol] + H+ [cytosol] + Lactose [cytosol] + Phosphate [cytosol]. Lactose transport via ABC system (import), no gene assigned.
- L-Lactate [cytosol] + H+ [extracellular space] -> H+ [cytosol] + L-Lactate [extracellular space]. L LACt3, encoded by WP_047121445.1.
- ATP [cytosol] + H2O [cytosol] + Laminaribiose [extracellular space] -> ADP [cytosol] + H+ [cytosol] + Phosphate [cytosol] + Laminaribiose [cytosol]. Laminoribiose transport via ABC-transporter, no gene assigned.
- L-Lysine [cytosol] + H+ [extracellular space] -> H+ [cytosol] + L-Lysine [extracellular space]. L lysine transport out via proton antiport reversible, encoded by WP_029385756.1.
- H+ [extracellular space] + L-Malate [extracellular space] <-> H+ [cytosol] + L-Malate [cytosol]. L malate reversible transport via proton symport, encoded by WP_029381095.1 or WP_029387655.1.
- ATP [cytosol] + H2O [cytosol] + Maltose [extracellular space] -> ADP [cytosol] + H+ [cytosol] + Maltose [cytosol] + Phosphate [cytosol]. Maltose transport via ABC system (EC 3.6.3.19), encoded by (WP_029381391.1 and WP_029383898.1 and WP_029387261.1) or (WP_029381392.1 and WP_029385625.1 and WP_029386347.1) or (WP_029382289.1 and WP_029382290.1 and WP_078648082.1).
- ATP [cytosol] + H2O [cytosol] + Maltoheptaose [extracellular space] -> ADP [cytosol] + H+ [cytosol] + Maltoheptaose [cytosol] + Phosphate [cytosol]. MALTHPabc, encoded by WP_029381391.1 and WP_029383898.1 and WP_029387261.1.
- ATP [cytosol] + H2O [cytosol] + Mannotetraose [extracellular space] -> ADP [cytosol] + H+ [cytosol] + Phosphate [cytosol] + Mannotetraose [cytosol]. Mannotetraose transport via ABC transporter, no gene assigned.
- ATP [cytosol] + H2O [cytosol] + L-Methionine [extracellular space] -> ADP [cytosol] + H+ [cytosol] + L-Methionine [cytosol] + Phosphate [cytosol]. L-methionine transport via ABC system, encoded by WP_029386232.1 and WP_029386233.1 and WP_029386234.1.
- ATP [cytosol] + H2O [cytosol] + L Methionine S oxide [extracellular space] -> ADP [cytosol] + H+ [cytosol] + Phosphate [cytosol] + L Methionine S oxide [cytosol]. L methionine S oxide transport via ABC system, encoded by WP_029386232.1 and WP_029386233.1 and WP_029386234.1.
- Magnesium [extracellular space] -> Magnesium [cytosol]. Magnesium transport in/out via permease (no H+), encoded by WP_029383331.1 or WP_029383746.1.
- ATP [cytosol] + H2O [cytosol] + Mn2+ [extracellular space] -> ADP [cytosol] + H+ [cytosol] + Mn2+ [cytosol] + Phosphate [cytosol]. Manganese transport via ABC system (EC 3.6.3.35), encoded by WP_029387428.1 and WP_029387429.1.
- H+ [extracellular space] + Mn2+ [extracellular space] -> H+ [cytosol] + Mn2+ [cytosol]. Manganese transport in via proton symport, encoded by WP_099053630.1.
- Sodium [cytosol] + 2 H+ [extracellular space] -> 2 H+ [cytosol] + Sodium [extracellular space]. Sodium proton antiporter (H:NA is 2), encoded by WP_029382553.1.
- ATP [cytosol] + H2O [cytosol] + Nickel [extracellular space] -> ADP [cytosol] + H+ [cytosol] + Nickel [cytosol] + Phosphate [cytosol]. Nickel transport via ABC system (EC 3.6.3.24), no gene assigned.
- Nitrite [cytosol] + Nitrate [extracellular space] -> Nitrate [cytosol] + Nitrite [extracellular space]. Nitrate transport in via nitrite antiport, encoded by WP_029386023.1.
- H+ [periplasm] + Undecaprenyl diphosphate galactose-rhamnose-mannose-abequose-acetyl [cytosol] -> H+ [cytosol] + Undecaprenyl diphosphate galactose-rhamnose-mannose-abequose-acetyl [periplasm]. O-antigen unit (O5) translocase, no gene assigned.
- Undecaprenyl diphosphate galactose-rhamnose-mannose-abequose-acetyl [periplasm] -> Undecaprenyl diphosphate galactose-rhamnose-mannose-abequose-acetyl [extracellular space]. O-antigen unit (O5) translocase, no gene assigned.
- Phthiocerol dimycocerosate A (Mtb) [cytosol] -> Phthiocerol dimycocerosate A (Mtb) [extracellular space]. Pdima translocase, no gene assigned.
- ATP [cytosol] + H2O [cytosol] + Phosphate [extracellular space] -> ADP [cytosol] + H+ [cytosol] + 2 Phosphate [cytosol]. Phosphate transport via ABC system (EC 3.6.3.27), encoded by WP_029381803.1.
- ATP [cytosol] + H2O [cytosol] + L-Proline [extracellular space] -> ADP [cytosol] + H+ [cytosol] + Phosphate [cytosol] + L-Proline [cytosol]. L-proline transport via ABC system, encoded by WP_029387644.1 and WP_029387645.1 and WP_047122426.1 and WP_099053771.1.
- Quinate [extracellular space] <-> Quinate [periplasm]. QUINtex, no gene assigned.
- H+ [extracellular space] + Raffinose [extracellular space] -> H+ [cytosol] + Raffinose [cytosol]. Raffinose transport in via proton symport, no gene assigned.
- H+ [extracellular space] + L-Serine [extracellular space] <-> H+ [cytosol] + L-Serine [cytosol]. L serine reversible transport via proton symport, encoded by WP_029381661.1.
- H+ [extracellular space] + Shikimate [extracellular space] <-> H+ [cytosol] + Shikimate [cytosol]. SKMt2, encoded by WP_047121632.1.
- H+ [extracellular space] + Sulfate [extracellular space] -> H+ [cytosol] + Sulfate [cytosol]. Sulfate transport in via proton symport, encoded by WP_029381281.1.
- ATP [cytosol] + H2O [cytosol] + Sulfoacetate [extracellular space] -> ADP [cytosol] + H+ [cytosol] + Phosphate [cytosol] + Sulfoacetate [cytosol]. Sulfoacetate transport via ABC system, no gene assigned.
- ATP [cytosol] + H2O [cytosol] + Taurine [extracellular space] -> ADP [cytosol] + H+ [cytosol] + Phosphate [cytosol] + Taurine [cytosol]. Taurine transport via ABC system (EC 3.6.3.36), encoded by WP_029386459.1 and WP_029386460.1 and WP_099053759.1.
- H+ [extracellular space] + Thymine [extracellular space] <-> H+ [cytosol] + Thymine [cytosol]. Thymine transport inout via proton symport, no gene assigned.
- H+ [extracellular space] + L-Threonine [extracellular space] <-> H+ [cytosol] + L-Threonine [cytosol]. L threonine reversible transport via proton symport, encoded by WP_099053644.1.
- ATP [cytosol] + H2O [cytosol] + Trehalose [extracellular space] -> ADP [cytosol] + H+ [cytosol] + Phosphate [cytosol] + Trehalose [cytosol]. Trehalose  transport via ABC system, encoded by WP_029381391.1 and WP_029383898.1 and WP_029387261.1.
- H+ [extracellular space] + Uracil [extracellular space] -> H+ [cytosol] + Uracil [cytosol]. Uracil transport in via proton symport, encoded by WP_029381769.1 or WP_029385069.1.
- H+ [extracellular space] + Urate [extracellular space] <-> H+ [cytosol] + Urate [cytosol]. Urate permease, encoded by WP_029385679.1 or WP_029385827.1.
- H+ [extracellular space] + Xanthine [extracellular space] -> H+ [cytosol] + Xanthine [cytosol]. Xanthine transport in via proton symport, encoded by WP_029385679.1.
- ATP [cytosol] + H2O [cytosol] + Xylotriose [extracellular space] -> ADP [cytosol] + H+ [cytosol] + Phosphate [cytosol] + Xylotriose [cytosol]. Xylotriose ABC transport, no gene assigned.
- ATP [cytosol] + H2O [cytosol] + D-Xylose [extracellular space] -> ADP [cytosol] + H+ [cytosol] + Phosphate [cytosol] + D-Xylose [cytosol]. D-xylose transport via ABC system, encoded by (WP_029380947.1 and WP_029383677.1 and WP_029386919.1) or (WP_029381391.1 and WP_029383898.1 and WP_029387261.1) or (WP_029385166.1 and WP_029385167.1 and WP_047122052.1).
- ATP [cytosol] + H2O [cytosol] + Xylan (4 backbone units, 1 glcur side chain) [extracellular space] -> ADP [cytosol] + H+ [cytosol] + Phosphate [cytosol] + Xylan (4 backbone units, 1 glcur side chain) [cytosol]. Oligo-xylan ABC transport, no gene assigned.
- ATP [cytosol] + H2O [cytosol] + Xylobiose [extracellular space] -> ADP [cytosol] + H+ [cytosol] + Phosphate [cytosol] + Xylobiose [cytosol]. Xylobiose ABC transport, no gene assigned.
- H+ [extracellular space] + D-Xylose [extracellular space] -> H+ [cytosol] + D-Xylose [cytosol]. D-xylose transport in via proton symport, encoded by WP_099053820.1.
- ATP [cytosol] + Calcium [cytosol] + H2O [cytosol] -> ADP [cytosol] + H+ [cytosol] + Phosphate [cytosol] + Calcium [extracellular space]. Calcium efflux  via ABC system (EC 3.6.3, 3.6.3.8), encoded by WP_029382081.1.
- Calcium [cytosol] + H+ [extracellular space] <-> H+ [cytosol] + Calcium [extracellular space]. Calcium transport inout via proton antiporter, encoded by WP_029386080.1.
- Calcium [extracellular space] + Citrate [extracellular space] + H+ [extracellular space] -> Calcium [cytosol] + Citrate [cytosol] + H+ [cytosol]. Citrate transport in via Ca complex, encoded by WP_029387259.1.
- Cadmium [cytosol] + H+ [extracellular space] + Potassium [extracellular space] -> H+ [cytosol] + Potassium [cytosol] + Cadmium [extracellular space]. Cadminum transport out via antiport, encoded by WP_029381890.1.
- Potassium [cytosol] + Sodium [extracellular space] -> Sodium [cytosol] + Potassium [extracellular space]. NAKtr, encoded by WP_029382754.1.
- Zinc [cytosol] + H+ [extracellular space] + Potassium [extracellular space] -> H+ [cytosol] + Potassium [cytosol] + Zinc [extracellular space]. Zinc transport out via antiport, encoded by WP_029381890.1.
- ATP [cytosol] + H2O [cytosol] + Zinc [extracellular space] -> ADP [cytosol] + H+ [cytosol] + Phosphate [cytosol] + Zinc [cytosol]. Zinc transport via ABC system (EC 3.6.3.5), encoded by (WP_029387428.1 and WP_029387429.1) or (WP_029387427.1 and WP_029387429.1 and WP_078648252.1).
- ATP [cytosol] + H2O [cytosol] + Cu2+ [extracellular space] -> ADP [cytosol] + Cu2+ [cytosol] + H+ [cytosol] + Phosphate [cytosol]. Copper transport via ABC system (EC 3.6.3.4), encoded by WP_029384551.1.
- ATP [cytosol] + Cu2+ [cytosol] + H2O [cytosol] -> ADP [cytosol] + H+ [cytosol] + Phosphate [cytosol] + Cu2+ [extracellular space]. Copper export via ATPase (EC 3.6.3.4), encoded by WP_029382014.1 or WP_029384551.1.
- ATP [cytosol] + H2O [cytosol] + D-Ribose [extracellular space] -> ADP [cytosol] + H+ [cytosol] + Phosphate [cytosol] + D-Ribose [cytosol]. D-ribose transport via ABC system (EC 3.6.3.17), encoded by (WP_029381391.1 and WP_029383898.1 and WP_029387261.1) or (WP_029384568.1 and WP_029384571.1 and WP_029386919.1).
- ATP [cytosol] + H2O [cytosol] + D-Ribose [cytosol] -> ADP [cytosol] + H+ [cytosol] + Phosphate [cytosol] + D-Ribose [extracellular space]. D ribose transport out via ABC system, encoded by WP_029384568.1 and WP_029384571.1 and WP_029386919.1.